Alanine, aspartate and glutamate metabolism - Gimesia benthica
KEGG pathway gim00250
Organism: Gimesia benthica (Prokaryotes > Bacteria > Planctomycetota > Gimesia)
Genes are placed on KEGG's reference pathway by orthology. The organism may not use every step.
Class: Metabolism > Amino acid metabolism

[Reactions]
  L-Glutamate => 4-Aminobutanoate. L-Glutamate <=> 4-Aminobutanoate + CO2 (R00261, EC 4.1.1.15). Catalysed by glutamate decarboxylase: F1728_16040.
  L-Glutamate <=> Ammonia + 2-Oxoglutarate. L-Glutamate + NAD+ + H2O <=> 2-Oxoglutarate + Ammonia + NADH + H+ (R00243, EC 1.4.1.3). Catalysed by glutamate dehydrogenase (NAD(P)+): F1728_08295, F1728_06765.
  L-Glutamate <=> Ammonia + 2-Oxoglutarate. L-Glutamate + NADP+ + H2O <=> 2-Oxoglutarate + Ammonia + NADPH + H+ (R00248, EC 1.4.1.13, 1.4.1.3, 1.4.1.4). Catalysed by glutamate dehydrogenase (NAD(P)+): F1728_08295, F1728_06765; glutamate dehydrogenase (NADP+): F1728_27505, F1728_19575; glutamate synthase (NADPH) large chain: gltB (F1728_09945); glutamate synthase (NADPH) small chain: F1728_09940.
  L-Glutamine + 2-Oxoglutarate => L-Glutamate. 2 L-Glutamate + NADP+ <=> L-Glutamine + 2-Oxoglutarate + NADPH + H+ (R00114, EC 1.4.1.13). Catalysed by glutamate synthase (NADPH) large chain: gltB; glutamate synthase (NADPH) small chain: F1728_09940.
  L-Glutamate => L-Glutamine. ATP + L-Glutamate + Ammonia <=> ADP + Orthophosphate + L-Glutamine (R00253, EC 6.3.1.2). Catalysed by glutamine synthetase: glnA (F1728_11445), F1728_10685, glnT (F1728_20070), F1728_20960, glnA (F1728_25995).
  L-Glutamine => Ammonia + L-Glutamate. L-Glutamine + H2O <=> L-Glutamate + Ammonia (R00256, EC 3.5.1.2, 6.3.5.5). Catalysed by carbamoyl-phosphate synthase large subunit: carB (F1728_14600); carbamoyl-phosphate synthase small subunit: carA (F1728_08070); phosphoribosylformylglycinamidine synthase subunit PurQ / glutaminase: F1728_27910.
  L-Glutamine => Carbamoyl phosphate. 2 ATP + L-Glutamine + HCO3- + H2O <=> 2 ADP + Orthophosphate + L-Glutamate + Carbamoyl phosphate (R00575, EC 6.3.5.5). Catalysed by carbamoyl-phosphate synthase large subunit: carB; carbamoyl-phosphate synthase small subunit: carA.
  L-Glutamine => D-Glucosamine 6-phosphate. L-Glutamine + D-Fructose 6-phosphate <=> L-Glutamate + D-Glucosamine 6-phosphate (R00768, EC 2.6.1.16). Catalysed by glutamine---fructose-6-phosphate transaminase (isomerizing): glmS (F1728_22325).
  L-Glutamine => 5-Phosphoribosylamine. 5-Phosphoribosylamine + Diphosphate + L-Glutamate <=> L-Glutamine + 5-Phospho-alpha-D-ribose 1-diphosphate + H2O (R01072, EC 2.4.2.14). Catalysed by amidophosphoribosyltransferase: F1728_17445.
  (S)-1-Pyrroline-5-carboxylate <=> L-Glutamate. (S)-1-Pyrroline-5-carboxylate + NAD+ + 2 H2O <=> L-Glutamate + NADH + H+ (R00707, EC 1.2.1.88). Catalysed by RHH-type transcriptional regulator, proline utilization regulon repressor / proline dehydrogenase / delta 1-pyrroline-5-carboxylate dehydrogenase: pruA (F1728_08135).
  (S)-1-Pyrroline-5-carboxylate <=> L-Glutamate. (S)-1-Pyrroline-5-carboxylate + NADP+ + 2 H2O <=> L-Glutamate + NADPH + H+ (R00708, EC 1.2.1.88). Catalysed by RHH-type transcriptional regulator, proline utilization regulon repressor / proline dehydrogenase / delta 1-pyrroline-5-carboxylate dehydrogenase: pruA.
  Pyruvate => L-Alanine. L-Alanine + NAD+ + H2O <=> Pyruvate + Ammonia + NADH + H+ (R00396, EC 1.4.1.1). Catalysed by alanine dehydrogenase: ald (F1728_11035).
  L-Alanine => Pyruvate. L-Alanine + Glyoxylate <=> Pyruvate + Glycine (R00369, EC 2.6.1.44). Catalysed by alanine-glyoxylate transaminase / serine-glyoxylate transaminase / serine-pyruvate transaminase: F1728_20835.
  L-Aspartate <=> Oxaloacetate. L-Aspartate + 2-Oxoglutarate <=> Oxaloacetate + L-Glutamate (R00355, EC 2.6.1.1). Catalysed by aspartate aminotransferase: F1728_21775, F1728_26440.
  L-Aspartate <=> L-Asparagine. ATP + L-Aspartate + L-Glutamine + H2O <=> AMP + Diphosphate + L-Asparagine + L-Glutamate (R00578, EC 6.3.5.4). Catalysed by asparagine synthase (glutamine-hydrolysing): asnB (F1728_21380), F1728_30210, asnB (F1728_06190), asnB (F1728_00510).
  L-Aspartate => N6-(1,2-Dicarboxyethyl)-AMP. GTP + IMP + L-Aspartate <=> GDP + Orthophosphate + N6-(1,2-Dicarboxyethyl)-AMP (R01135, EC 6.3.4.4). Catalysed by adenylosuccinate synthase: F1728_08095.
  N6-(1,2-Dicarboxyethyl)-AMP => Fumarate. N6-(1,2-Dicarboxyethyl)-AMP <=> Fumarate + AMP (R01083, EC 4.3.2.2). Catalysed by adenylosuccinate lyase: F1728_20255.
  L-Aspartate => N-Carbamoyl-L-aspartate. Carbamoyl phosphate + L-Aspartate <=> Orthophosphate + N-Carbamoyl-L-aspartate (R01397, EC 2.1.3.2). Catalysed by aspartate carbamoyltransferase catalytic subunit: F1728_02100.
  L-Aspartate => N-(L-Arginino)succinate. ATP + L-Citrulline + L-Aspartate <=> AMP + Diphosphate + N-(L-Arginino)succinate (R01954, EC 6.3.4.5). Catalysed by argininosuccinate synthase: F1728_12065.
  N-(L-Arginino)succinate => Fumarate. N-(L-Arginino)succinate <=> Fumarate + L-Arginine (R01086, EC 4.3.2.1). Catalysed by argininosuccinate lyase: argH (F1728_28280).
